Organism: Wolbachia wRi, genome GCF_000022285.1 (Alphaproteobacteria); 6 of 12 orthologous groups of one pathway present.

- ArgA, N-acetylglutamate synthase (COG1246; EC 2.3.1.1): WRI_RS03745 (WP_006280097.1, 259 aa)
  L-glutamate + acetyl-CoA = N-acetyl-L-glutamate + CoA + H(+)
- ArgB, N-acetylglutamate kinase (COG0548; EC 2.7.2.8): WRI_RS01125 (WP_006280522.1, 313 aa)
  N-acetyl-L-glutamate + ATP = N-acetyl-L-glutamyl 5-phosphate + ADP
- ArgD, Acetylornithine aminotransferase (COG4992; EC 2.6.1.11;EC 2.6.1.17): WRI_RS01880 (WP_006280246.1, 392 aa), WRI_RS06570 (WP_006280106.1, 391 aa)
  N(2)-acetyl-L-ornithine + 2-oxoglutarate = N-acetyl-L-glutamate 5-semialdehyde + L-glutamate; N-succinyl-(2S,6S)-2,6-diaminopimelate + 2-oxoglutarate = (S)-2-succinylamino-6-oxoheptanedioate + L-glutamate
- ArgE, Acetylornithine deacetylase (COG0624; EC 3.5.1.16): WRI_RS03145 (WP_007548894.1, 382 aa)
  N(2)-acetyl-L-ornithine + H2O = L-ornithine + acetate
- CarA, Carbamoylphosphate synthase small subunit (COG0505; EC 6.3.5.5): WRI_RS02615 (WP_006280739.1, 363 aa)
  hydrogencarbonate + L-glutamine + 2 ATP + H2O = carbamoyl phosphate + L-glutamate + 2 ADP + phosphate + 2 H(+)
- CarB, Carbamoylphosphate synthase large subunit (COG0458; EC 6.3.5.5): WRI_RS06625 (WP_006280156.1, 1151 aa)
  hydrogencarbonate + L-glutamine + 2 ATP + H2O = carbamoyl phosphate + L-glutamate + 2 ADP + phosphate + 2 H(+)
Not found in this genome: ArgJ (COG1364), ArgC (COG0002), ArgD (COG0160), ArgF (COG0078), ArgG (COG0137), ArgH (COG0165)

Pathway or system: Arginine biosynthesis.
